One subsystem of Gut microbiome atlas model msp_0604, a genome-scale metabolic model of Dorea sp. CAG:105 (metagenomic species pangenome msp_0604): 8 reactions.
The model file names no subsystems; reactions are grouped by the subsystem or pathway that their identifiers have in BiGG, VMH, KEGG or MetaCyc, so a group may be only a fragment of its pathway.

reaction | equation | compartment | EC | gene rule | PMID
1,2-Dichloroethane halidohydrolase | H2O + Dutch liquid <=> H+ + Cl- + 2-Chloroethanol | cytosol | 3.8.1.5 | - | -
trans-1,3-Dichloropropene chlorohydrolase | H2O + trans-1,3-Dichloropropene <=> H+ + Cl- + trans-3-Chloro-2-propene-1-ol | cytosol | 3.8.1.5 | - | -
cis-1,3-Dichloropropene chlorohydrolase | H2O + cis-1,3-Dichloropropene <=> H+ + Cl- + cis-3-Chloro-2-propene-1-ol | cytosol | 3.8.1.5 | - | -
cis-3-Chloro-2-propene-1-ol:NAD+ oxidoreductase | NAD + cis-3-Chloro-2-propene-1-ol <=> NADH + H+ + cis-3-Chloroallyl aldehyde | cytosol | 1.1.1.1 | - | -
rxn06890 | H2O + cis-3-Chloroallyl aldehyde => 3 H+ + cis-3-Chloroacrylic acid | cytosol | 1.2.1.3 | - | -
trans-3-Chloro-2-propene-1-ol:NAD+ oxidoreductase | NAD + trans-3-Chloro-2-propene-1-ol <=> NADH + H+ + 3-Chloroallyl aldehyde | cytosol | 1.1.1.1 | - | -
rxn03552 | H2O + 3-Chloroallyl aldehyde => 3 H+ + trans-3-Chloroacrylic acid | cytosol | 1.2.1.3 | - | -
Chloroacetaldehyde:NAD+ oxidoreductase | H2O + NAD + 2-Chloroethanal => NADH + 2 H+ + Chloroacetic acid | cytosol | 1.2.1.3 | - | -

Subsystem: Chloroalkane and chloroalkene degradation